Carbohydrate-active enzymes of one genome, by CAZy family (locus or protein name [GenBank protein]).
Glycoside Hydrolases (GH) in 21 proteins; GlycosylTransferases (GT) in 37 proteins; Polysaccharide Lyases (PL) in 2 proteins; Carbohydrate Esterases (CE) in 3 proteins; Carbohydrate-Binding Modules (CBM) in 9 proteins

GH1 (2): AOY37_05910 [ALP87648.1]; AOY37_04445 [ALP87365.1]
GH2 (1): AOY37_03990 [ALP87276.1]
GH3 (1): AOY37_04025 [ALP87283.1]
GH13 (3): AOY37_01240 [ALP86788.1]; AOY37_09465 [ALP88332.1]; AOY37_04040 [ALP87286.1]
GH23 (2): AOY37_05760 [ALP87621.1]; AOY37_03420 [ALP87168.1]
GH25 (1): AOY37_04270 [ALP87330.1]
GH32 (1): AOY37_08520 [ALP88148.1]
GH33 (1): AOY37_09505 [ALP88339.1]
GH73 (2): AOY37_09405 [ALP88321.1]; AOY37_00715 [ALP86693.1]
GH73+CBM50 (1): AOY37_03660 [ALP87212.1]
GH77 (1): AOY37_07390 [ALP87926.1]
GH88 (1): AOY37_09360 [ALP88312.1]
GHnc (1): AOY37_10780 [ALP88585.1]
GT1 (3): AOY37_06270 (fragment) [ALP87716.1]; AOY37_03855 [ALP87250.1]; AOY37_06275 (fragment) [ALP87717.1]
GT2 (12): AOY37_07305 [ALP87910.1]; AOY37_06250 [ALP87712.1]; AOY37_07270 [ALP87904.1]; AOY37_06255 [ALP87713.1]; AOY37_07470 [ALP87942.1]; AOY37_07580 [ALP87963.1]; AOY37_02545 [ALP87010.1]; AOY37_06245 [ALP87711.1]; AOY37_07310 [ALP87911.1]; AOY37_07255 [ALP87901.1]; AOY37_07275 [ALP87905.1]; AOY37_07870 [ALP88021.1]
GT4 (5): AOY37_04050 [ALP87288.1]; AOY37_07250 [ALP87900.1]; AOY37_07315 [ALP87912.1]; AOY37_04045 [ALP87287.1]; AOY37_07435 [ALP87935.1]
GT5 (1): AOY37_04765 [ALP87429.1]
GT8 (5): AOY37_07430 [ALP87934.1]; AOY37_07480 [ALP87944.1]; AOY37_07475 [ALP87943.1]; AOY37_07485 [ALP87945.1]; AOY37_04545 [ALP87385.1]
GT28 (1): AOY37_02840 [ALP87058.1]
GT32 (1): AOY37_06260 [ALP87714.1]
GT35 (1): AOY37_07385 [ALP87925.1]
GT51 (3): AOY37_01895 [ALP86899.1]; AOY37_01065 [ALP86755.1]; AOY37_10265 [ALP88484.1]
GT101 (1): AOY37_07465 [ALP87941.1]
GT113 (1): AOY37_07490 [ALP87946.1]
GT119 (2): AOY37_04295 [ALP87335.1]; AOY37_03225 [ALP87131.1]
GT125 (1): AOY37_06265 [ALP87715.1]
PL12 (1): AOY37_09340 [ALP88308.1]
CE4 (1): AOY37_04605 [ALP87397.1]
CE7 (1): AOY37_00370 [ALP86644.1]
CE9 (1): AOY37_01735 [ALP86867.1]
CBM41+CBM41+CBM48+GH13 (1): AOY37_06500 [ALP87760.1]
CBM41+CBM48+GH13 (1): AOY37_04745 [ALP87425.1]
CBM48+GH13 (1): AOY37_04750 [ALP87426.1]
CBM50 (2): AOY37_10785 [ALP88586.1]; AOY37_00325 [ALP86635.1]
CBM70+PL8 (1): AOY37_06410 [ALP87742.1]

Together, these records describe Streptococcus agalactiae GBS ST-1.